Carbohydrate-active enzymes of one genome, by CAZy family (locus or protein name [GenBank protein]).
Glycoside Hydrolases (GH) in 51 proteins; GlycosylTransferases (GT) in 75 proteins; Carbohydrate Esterases (CE) in 6 proteins; Carbohydrate-Binding Modules (CBM) in 6 proteins

GH1
  GO620_005005 [QQL50820.1]
GH3
  GO620_003885 [QQL50606.1]
  GO620_016755 [QQL51607.1]
  GO620_010535 [QQL48620.1]
  GO620_014735 [QQL49411.1]
  GO620_013255 (BglX) [QQL49137.1]
GH5
  GO620_005550 [QQL50920.1]
  GO620_000980 [QQL50056.1]
GH9
  GO620_002220 [QQL50292.1]
GH13
  GO620_003320 [QQL51496.1]
  GO620_006245 [QQL51047.1]
  GO620_003335 [QQL50501.1]
GH15
  GO620_006395 [QQL51075.1]
GH16
  GO620_012305 [QQL48956.1]
GH18+CE4+GT2
  GO620_015150 [QQL49490.1]
GH19
  GO620_009130 [QQL48356.1]
GH20
  GO620_006270 [QQL51052.1]
  GO620_016760 [QQL49794.1]
GH23
  GO620_012185 [QQL48934.1]
GH23+CBM50
  GO620_011420 [QQL48786.1]
GH24
  GO620_006450 [QQL51086.1]
  GO620_002400 [QQL50325.1]
GH29
  GO620_016600 [QQL49766.1]
GH30
  GO620_002630 [QQL50371.1]
GH31
  GO620_008455 [QQL51458.1]
  GO620_002920 [QQL50425.1]
GH33
  GO620_002285 [QQL50304.1]
  GO620_001435 [QQL50141.1]
  GO620_002270 [QQL50302.1]
GH37
  GO620_014160 (TreF) [QQL49306.1]
GH43
  GO620_014255 [QQL49321.1]
GH65
  GO620_003325 [QQL50499.1]
  GO620_008485 [QQL51464.1]
GH73
  GO620_015905 [QQL49635.1]
GH73+CBM50
  GO620_015910 [QQL51598.1]
GH76
  GO620_000605 [QQL49985.1]
  GO620_000615 [QQL49986.1]
  GO620_000620 [QQL49987.1]
GH88
  GO620_015660 [QQL49589.1]
GH92
  GO620_002815 [QQL50407.1]
  GO620_005040 [QQL50827.1]
  GO620_000610 [QQL51477.1]
GH97
  GO620_001670 (fragment) [QQL51485.1]
  GO620_000565 [QQL49977.1]
GH130
  GO620_008120 [QQL51395.1]
  GO620_002360 [QQL50319.1]
  GO620_010545 [QQL48622.1]
GH158
  GO620_012115 [QQL48920.1]
GHnc
  GO620_010850 [QQL48677.1]
GT1
  GO620_007430 [QQL51268.1]
  GO620_011565 [QQL48815.1]
GT2
  GO620_001720 [QQL50196.1]
  GO620_005385 [QQL50891.1]
  GO620_001755 [QQL50203.1]
  GO620_006750 [QQL51526.1]
  GO620_006335 [QQL51522.1]
  GO620_005050 [QQL50829.1]
  GO620_005355 [QQL50885.1]
  GO620_003205 [QQL50478.1]
  GO620_005250 [QQL50866.1]
  GO620_001760 [QQL50204.1]
  GO620_005185 [QQL50854.1]
  GO620_005330 [QQL51510.1]
  GO620_006345 [QQL51066.1]
  GO620_005305 [QQL50877.1]
  GO620_006075 [QQL51015.1]
  GO620_001765 [QQL50205.1]
  GO620_006895 [QQL51169.1]
  GO620_001730 [QQL50198.1]
  GO620_007240 [QQL51234.1]
  GO620_005410 [QQL50896.1]
  GO620_005765 [QQL50958.1]
  GO620_001770 [QQL50206.1]
  GO620_006610 [QQL51116.1]
  GO620_014695 [QQL49403.1]
  GO620_014750 [QQL49414.1]
  GO620_013825 [QQL49241.1]
  GO620_011910 [QQL48881.1]
GT4
  GO620_005280 [QQL50872.1]
  GO620_001740 [QQL50200.1]
  GO620_005200 [QQL50857.1]
  GO620_003230 [QQL50483.1]
  GO620_001785 [QQL50209.1]
  GO620_005270 [QQL50870.1]
  GO620_005285 [QQL50873.1]
  GO620_003225 [QQL50482.1]
  GO620_001745 [QQL50201.1]
  GO620_009905 [QQL48504.1]
  GO620_009910 [QQL48505.1]
  GO620_013500 [QQL49183.1]
  GO620_008595 [QQL48258.1]
  GO620_013495 [QQL49182.1]
  GO620_012315 (BshA) [QQL48958.1]
  GO620_011915 [QQL48882.1]
GT5
  GO620_016480 [QQL49743.1]
  GO620_014415 (fragment) [QQL49351.1]
GT8
  GO620_001725 [QQL50197.1]
  GO620_006070 [QQL51014.1]
GT9
  GO620_003210 [QQL50479.1]
  GO620_003215 [QQL50480.1]
  GO620_004420 [QQL50710.1]
GT14
  GO620_002355 [QQL50318.1]
  GO620_007250 [QQL51236.1]
  GO620_012995 [QQL49086.1]
  GO620_008785 [QQL48291.1]
  GO620_011905 [QQL48880.1]
  GO620_015460 [QQL49550.1]
GT19
  GO620_009000 (LpxB) [QQL48332.1]
GT20
  GO620_002885 [QQL50421.1]
GT28
  GO620_010470 (MurG) [QQL48607.1]
GT30
  GO620_010380 [QQL48589.1]
GT51
  GO620_001080 [QQL50076.1]
  GO620_006735 [QQL51140.1]
  GO620_014595 [QQL49383.1]
  GO620_015960 (MtgA) [QQL49644.1]
GT113
  GO620_001775 [QQL50207.1]
GT119
  GO620_010475 [QQL48608.1]
  GO620_001280 (RodA) [QQL50113.1]
GT130
  GO620_001780 [QQL50208.1]
GTnc
  GO620_004390 [QQL51502.1]
  GO620_005345 [QQL50883.1]
  GO620_005390 [QQL50892.1]
  GO620_007255 [QQL51237.1]
CE2
  GO620_005910 [QQL50985.1]
CE4
  GO620_017025 [QQL49845.1]
CE9
  GO620_013885 (NagA) [QQL49253.1]
CE11
  GO620_011745 [QQL48851.1]
CE14
  GO620_009600 (Bshb1) [QQL48447.1]
CBM48+GH13
  GO620_004260 (GlgX) [QQL50679.1]
  GO620_008470 (GlgB) [QQL51461.1]
CBM50
  GO620_005925 [QQL50988.1]
CBM108
  GO620_004265 [QQL50680.1]

Name of this entry: Mucilaginibacter ginkgonis HMF7856.